Glutathione metabolism - Pontibacter sp. SGAir0037
KEGG pathway pont00480
Organism: Pontibacter sp. SGAir0037 (Prokaryotes > Bacteria > Bacteroidota > Pontibacter)
The steps and any description are KEGG's general ones. This genome's genes are matched to them by orthology.
Only part of this genome's gene assignments is listed here.
Class: Metabolism > Metabolism of other amino acids

## Reactions
- 5-Oxoproline => L-Glutamate. ATP + 5-Oxoproline + 2 H2O <=> ADP + Orthophosphate + L-Glutamate (R00251, EC 3.5.2.9). Catalysed by 5-oxoprolinase (ATP-hydrolysing) subunit A: C1N53_16680.
- Glutathione => Glutathione disulfide. Hydrogen peroxide + 2 Glutathione <=> Glutathione disulfide + 2 H2O (R00274, EC 1.11.1.9). Catalysed by glutathione peroxidase: C1N53_19150.
- Glutathione => Cys-Gly + L-Glutamate. Glutathione + H2O <=> Cys-Gly + L-Glutamate (R00494, EC 3.4.19.13). Catalysed by gamma-glutamyltranspeptidase / glutathione hydrolase: ggt (C1N53_09520), ggt (C1N53_21140).
- Cys-Gly => Glycine + L-Cysteine. Cys-Gly + H2O <=> L-Cysteine + Glycine (R00899, EC 3.4.11.2). Catalysed by aminopeptidase N: C1N53_03555.
- Glutathione + L-Amino acid => (5-L-Glutamyl)-L-amino acid + Cys-Gly. Glutathione + L-Amino acid <=> Cys-Gly + (5-L-Glutamyl)-L-amino acid (R01262, EC 2.3.2.2). Catalysed by gamma-glutamyltranspeptidase / glutathione hydrolase: ggt.
- R-S-Glutathione => R-S-Cysteinylglycine + L-Glutamate. R-S-Glutathione + H2O <=> R-S-Cysteinylglycine + L-Glutamate (R03916, EC 2.3.2.2). Catalysed by gamma-glutamyltranspeptidase / glutathione hydrolase: ggt.
- R-S-Cysteinylglycine => S-Substituted L-cysteine + Glycine. R-S-Cysteinylglycine + H2O <=> S-Substituted L-cysteine + Glycine (R04951, EC 3.4.11.2). Catalysed by aminopeptidase N: C1N53_03555.
- NADP+ => NADPH. beta-D-Glucose 6-phosphate + NADP+ <=> D-Glucono-1,5-lactone 6-phosphate + NADPH + H+ (R02736, EC 1.1.1.363, 1.1.1.49). Catalysed by glucose-6-phosphate 1-dehydrogenase: zwf (C1N53_07925).
